# Vang0863s00010 targets

Organism: Vigna angularis
Source: PlantRegMap
Method: promoter motif matches that lie in conserved elements or pass the FunTFBS conservation filter

Targets with a functional binding site (FunTFBS) (93):
Vang0002ss00660 Vang0002ss02170 Vang0005s01890 Vang0010ss02240 Vang0010ss02300 Vang0017s01020 Vang0021ss02510 Vang0022ss03390 Vang0022ss04480 Vang0029ss00800 Vang0039ss01800 Vang0041ss00660 Vang0064ss00270 Vang0065s00110 Vang0066ss00290 Vang0069ss00350 Vang0069ss00580 Vang0109s00240 Vang0145s00620 Vang0145s00760 Vang0182s00660 Vang01g01890 Vang01g03730 Vang01g04960 Vang01g06730
Vang01g11940 Vang01g16610 Vang01g18780 Vang0228s00300 Vang0291s00190 Vang0295s00130 Vang02g01020 Vang02g01840 Vang02g07100 Vang02g07900 Vang02g08630 Vang0304s00130 Vang0304s00150 Vang0304s00220 Vang03g00550 Vang03g05210 Vang03g05670 Vang03g06010 Vang03g06180 Vang03g09480 Vang03g09900 Vang03g11620 Vang03g13350 Vang03g17830 Vang04g00580
Vang04g01000 Vang04g04060 Vang04g07500 Vang04g07870 Vang04g08690 Vang04g11100 Vang04g14480 Vang05g00110 Vang05g04190 Vang05g05570 Vang05g08150 Vang05g09430 Vang05g10600 Vang06g04710 Vang06g05680 Vang06g12080 Vang06g12780 Vang07g00080 Vang07g00230 Vang07g00570 Vang07g02420 Vang0863s00010 Vang0868s00050 Vang0869s00020 Vang08g00030
Vang08g00590 Vang08g02060 Vang09g02620 Vang09g03140 Vang09g05910 Vang10g02730 Vang10g03200 Vang11g02920 Vang11g04320 Vang11g05920 Vang11g09060 Vang11g11310 Vang11g11430 Vang11g11530 Vang11g12550 Vang11g15850 Vang11g16400 Vang11g17010

Targets with a motif in a conserved element (192):
Vang0002ss00040, Vang0004ss00090, Vang0005s00080, Vang0010ss00310, Vang0010ss01690, Vang0010ss01700, Vang0010ss03200, Vang0011ss00010, Vang0011ss00020, Vang0013ss00130, Vang0022ss00140, Vang0022ss00750, Vang0022ss03130, Vang0022ss04370, Vang0026ss00420, Vang0027ss00210, Vang0027ss00780, Vang0029ss00050, Vang0033ss01240, Vang0033ss01720, Vang0038s00670, Vang0039ss00440, Vang0039ss01290, Vang0041ss00540, Vang0051s00280,
Vang0051s00530, Vang0057s00240, Vang0057s00280, Vang0057ss00910, Vang0063ss00540, Vang0066ss00180, Vang0069ss00010, Vang0069ss00370, Vang0069ss00420, Vang0069ss00560, Vang0071ss00990, Vang0076s00050, Vang0084s00360, Vang0084s00440, Vang0087s00250, Vang0109s00170, Vang0121s00660, Vang0121s00710, Vang0126s00090, Vang0126s00150, Vang0134s00110, Vang0159s00550, Vang0172s00520, Vang0174s00370, Vang01g00140,
Vang01g00680, Vang01g01100, Vang01g02660, Vang01g03530, Vang01g04680, Vang01g05620, Vang01g05640, Vang01g06770, Vang01g08370, Vang01g08620, Vang01g09500, Vang01g10660, Vang01g11820, Vang01g12990, Vang01g15440, Vang0206s00330, Vang0221s00140, Vang02g00880, Vang02g04040, Vang02g07210, Vang02g09460, Vang02g10960, Vang02g10970, Vang02g12780, Vang02g12790,
Vang0308s00020, Vang0346s00090, Vang03g00240, Vang03g01410, Vang03g01800, Vang03g05310, Vang03g06160, Vang03g07360, Vang03g07650, Vang03g12960, Vang03g14370, Vang03g17510, Vang0449s00030, Vang04g00350, Vang04g00920, Vang04g01230, Vang04g01330, Vang04g02250, Vang04g05770, Vang04g07080, Vang04g08480, Vang04g08800, Vang04g10470, Vang04g12840, Vang04g16620,
Vang04g17060, Vang04g17270, Vang0505s00110, Vang0537s00070, Vang0538s00050, Vang0562s00070, Vang0575s00010, Vang05g00010, Vang05g03120, Vang05g03220, Vang05g04040, Vang0665s00010, Vang0678s00010, Vang0678s00030, Vang0678s00040, Vang0692s00060, Vang06g02440, Vang06g02750, Vang06g04770, Vang06g05350, Vang06g06670, Vang06g08630, Vang06g09650, Vang06g10270, Vang06g11800,
Vang06g12660, Vang06g13420, Vang06g14470, Vang06g14610, Vang06g14640, Vang06g14800, Vang06g16210, Vang06g16260, Vang06g17280, Vang06g18070, Vang06g18250, Vang06g22370, Vang06g25530, Vang06g25810, Vang0733s00020, Vang0771s00010, Vang07g00030, Vang07g00380, Vang07g01350, Vang07g04070, Vang07g04540, Vang07g05620, Vang07g06810, Vang07g07880, Vang0868s00010,
Vang0897s00070, Vang08g00350, Vang08g03200, Vang08g03490, Vang08g04770, Vang0907s00020, Vang0977s00020, Vang0995s00030, Vang09g00110, Vang09g00760, Vang09g02420, Vang09g02440, Vang09g02470, Vang09g02540, Vang09g03170, Vang09g05350, Vang09g06230, Vang09g07130, Vang10g03370, Vang10g03400, Vang10g04320, Vang10g05080, Vang10g05120, Vang10g07130, Vang11g01600,
Vang11g02030, Vang11g03630, Vang11g06600, Vang11g08310, Vang11g09010, Vang11g10120, Vang11g10410, Vang11g11230, Vang11g12120, Vang11g12460, Vang11g13540, Vang11g13750, Vang11g14020, Vang11g14640, Vang11g16070, Vang11g17800, Vang1384s00010
